# Protein modification > phosphorylation > protein kinase (VPS15)

Organism: Fragaria vesca
Source: MapMan bin assignment (PLAZA 5.0)

Genes assigned to this bin (1):
- FvH4_7g05110

Identifier: 18.4.18
Parent bin: Protein modification > phosphorylation
